Calcium signaling pathway - Meleagris gallopavo (turkey)
KEGG pathway mgp04020
Organism: Meleagris gallopavo (turkey) (Eukaryotes > Animals > Birds > Galliformes)
The steps and any description are KEGG's general ones. This genome's genes are matched to them by orthology.
Class: Environmental Information Processing > Signal transduction

[Interactions and regulation (reference wiring, genes placed by orthology)]
- SLC8A3 is linked to Sodium cation and Calcium cation (relation type not given).
- Calcium cation is linked to PLCD4/PLCD1/PLCD3 and MCU (relation type not given).
- PLCD4/PLCD1/PLCD3 is linked to ITPR1/ITPR2/ITPR3 via D-myo-Inositol 1,4,5-trisphosphate.
- PLCD4/PLCD1/PLCD3 is linked to PRKCA/PRKCB via Diacylglycerol.
- ITPR1/ITPR2/ITPR3 is linked to Calcium cation (relation type not given).
- PRKCA/PRKCB is linked to Calcium cation (relation type not given).
- CHRM3 group (CHRM3, CHRM5, ADRB1, ADRB2, ADRB3, DRD1, HRH2, HTR4, HTR5A, HTR6, HTR7, ADORA2A, ADORA2B, DRD5, 100538367 [HRH2], 109367490 [HTR7], 100538789 [DRD5], 100543336 [DRD5]) activates GNAS/GNAL.
- GNAS/GNAL activates ADCY1 group (ADCY1, ADCY2, ADCY3, ADCY7, ADCY8, ADCY9, 104913356 [ADCY9]).
- ADCY1 group is linked to PRKACB via 3',5'-Cyclic AMP.
- PRKACB inhibits PLN by phosphorylation.
- PLN inhibits ATP2A3/ATP2A2.
- ATP2A3/ATP2A2 is linked to Calcium cation (relation type not given).
- ATP2B2/ATP2B1/LOC100549255 is linked to Calcium cation (relation type not given).
- STIM1/STIM2 activates ORAI1/ORAI2.
- ORAI1/ORAI2 is linked to Calcium cation (relation type not given).
- SLN inhibits ATP2A3/ATP2A2.
- The complex of VDAC1/VDAC2/VDAC3 + PPIF + SLC25A5/SLC25A4/SLC25A6 is linked to Calcium cation (relation type not given).
- TNNC1/TNNC2 is linked to Calcium cation (relation type not given).
- CACNA1C/CACNA1D/CACNA1S is linked to Calcium cation (relation type not given).
- CACNA1C/CACNA1D/CACNA1S activates RYR1/RYR2/RYR3.
- RYR1/RYR2/RYR3 is linked to Calcium cation (relation type not given).
- CACNA1E/LOC100539318 is linked to Calcium cation (relation type not given).
- CACNA1G/CACNA1H/CACNA1I is linked to Calcium cation (relation type not given).
- CHRNA7 group (CHRNA7, GRIN1, GRIN2A, GRIN2B, GRIN2C, GRIN3A, GRIN3B, P2RX1, P2RX2, P2RX3, P2RX4, P2RX5, P2RX6, P2RX7, LOC100542043) is linked to Calcium cation (relation type not given).
- PHKG1 group (PHKG1, PHKA2, PHKA1, PHKB) binds CALM1 group (CALM1, CALM2, CALML4, LOC146545171).
- CALM1 group activates MYLK2 group (MYLK2, MYLK4, MYLK, MYLK3, 100538449 [MYLK], 104914090 [MYLK]), PDE1C/PDE1A/PDE1B and ADCY1/ADCY3/ADCY8.
- CALM1 group is linked to Calcium cation (relation type not given).
- CALM1 group binds NOS1/NOS2/NOS3.
- PPP3CC group (PPP3CC, PPP3CB, PPP3CA, PPP3R1) binds CALM1 group.
- PPP3CC group activates NFATC1/NFATC2/NFATC3 and TFEB by dephosphorylation.
- CAMK1D group (CAMK1D, CAMK1, CAMK1G, CAMK2D, CAMK2G, CAMK2B, CAMK2A, CAMK4, 100545142 [CAMK4]) binds CALM1 group.
- EGF group (EGF, TGFA, PDGFA, PDGFB, PDGFD, PDGFC, FGF1, FGF2, FGF20, FGF18, FGF3, FGF22, FGF6, FGF16, FGF7, FGF5, FGF8, FGF10, FGF9, FGF4, FGF19, FGF23, VEGFA, VEGFD, VEGFC, NGF, HGF, MST1, GDNF, 100551381 [FGF1]) activates EGFR group (EGFR, ERBB2, ERBB3, ERBB4, PDGFRA, PDGFRB, FGFR1, FGFR2, FGFR3, FGFR4, FLT1, FLT4, KDR, NTRK1, NTRK2, NTRK3, MET, MST1R, RET, 100548043 [FLT1], 104917577 [FLT1]).
- EGFR group activates PLCG1/PLCG2/LOC100542272.
- PLCG1/PLCG2/LOC100542272 is linked to ITPR1/ITPR2/ITPR3 via D-myo-Inositol 1,4,5-trisphosphate.
- PLCG1/PLCG2/LOC100542272 is linked to PRKCA/PRKCB via Diacylglycerol.
- F2R group (F2R, BDKRB1, BDKRB2, CHRM2, CHRM3, ADRA1A, ADRA1B, ADRA1D, HRH1, HTR2C, HTR2A, HTR2B, AGTR1, GRPR, CCKAR, CCKBR, CXCR4, EDNRA, EDNRB, NTSR1, TACR1, TACR2, TACR3, AVPR1A, AVPR1B, OXTR, LHCGR, PTGFR, TBXA2R, PTAFR, TRHR, CYSLTR1, CYSLTR2, GRM1, GRM5, 100544563 [EDNRB], LOC100539680) activates GNAQ/GNA11.
- GNAQ/GNA11 activates PLCB4 group (PLCB4, PLCB1, PLCB2, 100548128 [PLCB]).
- PLCB4 group is linked to ITPR1/ITPR2/ITPR3 via D-myo-Inositol 1,4,5-trisphosphate.
- PLCB4 group is linked to PRKCA/PRKCB via Diacylglycerol.
- 104912840 [TRBV] activates PLCG1/PLCG2/LOC100542272.
- PLCE1 is linked to ITPR1/ITPR2/ITPR3 via D-myo-Inositol 1,4,5-trisphosphate.
- PLCE1 is linked to PRKCA/PRKCB via Diacylglycerol.
- PLCE1 is linked to 3',5'-Cyclic AMP (relation type not given).
- PLCZ1 is linked to ITPR1/ITPR2/ITPR3 via D-myo-Inositol 1,4,5-trisphosphate.
- PLCZ1 is linked to PRKCA/PRKCB via Diacylglycerol.
- CASQ2 binds the complex of TRDN + ASPH + RYR1/RYR2/RYR3.
- PTK2B is linked to Calcium cation (relation type not given).
- CD38 is linked to RYR1/RYR2/RYR3 via Cyclic ADP-ribose.
- CD38 is linked to ATP and NADH (relation type not given).
- CD38 is linked to TPCN1/TPCN2 via Nicotinic acid adenine dinucleotide phosphate.
- TPCN1/TPCN2 is linked to Calcium cation (relation type not given).
- SPHK1 is linked to Sphingosine 1-phosphate (relation type not given).
- 1-Phosphatidyl-1D-myo-inositol 3,5-bisphosphate is linked to TPCN1/TPCN2 and MCOLN1/MCOLN2/MCOLN3 (relation type not given).
- MCOLN1/MCOLN2/MCOLN3 is linked to Calcium cation (relation type not given).
- ITPKA/ITPKB is linked to Calcium cation (relation type not given).

[Genes]
- ASPH (100540272): aspartyl/asparaginyl beta-hydroxylase isoform X1 [K00476; EC 1.14.11.16]
- PHKG1 (100546214): phosphorylase b kinase gamma catalytic chain, skeletal muscle/heart isoform [K00871; EC 2.7.11.19]
- 100538449: myosin light chain kinase, smooth muscle-like isoform X1 [K00907; EC 2.7.11.18]
- MYLK2 (100542497): myosin light chain kinase 2, skeletal/cardiac muscle [K00907; EC 2.7.11.18]
- MYLK4 (100543918): myosin light chain kinase family member 4 isoform X3 [K00907; EC 2.7.11.18]
- MYLK (100547989): myosin light chain kinase, smooth muscle isoform X1 [K00907; EC 2.7.11.18]
- MYLK3 (100551067): myosin light chain kinase 3 isoform X2 [K00907; EC 2.7.11.18]
- 104914090: neurofilament heavy polypeptide-like [K00907; EC 2.7.11.18]
- ITPKA (100542169): inositol-trisphosphate 3-kinase A [K00911; EC 2.7.1.127]
- ITPKB (100546133): inositol-trisphosphate 3-kinase B [K00911; EC 2.7.1.127]
- LOC100542272 (100542272): 1-phosphatidylinositol 4,5-bisphosphate phosphodiesterase gamma-1-like [K01116; EC 3.1.4.11]
- PLCG1 (100548670): 1-phosphatidylinositol 4,5-bisphosphate phosphodiesterase gamma-1 [K01116; EC 3.1.4.11]
- CD38 (100548136): ADP-ribosyl cyclase/cyclic ADP-ribose hydrolase 1 [K01242; EC 3.2.2.6, 2.4.99.20]
- CALM1 (100539455): LOW QUALITY PROTEIN: calmodulin-1 [K02183]
- CALM2 (100544539): calmodulin-2 [K02183]
- CALML4 (100546152): calmodulin-like protein 4 [K02183]
- LOC146545171 (146545171): calmodulin [K02183]
- NGF (100543801): beta-nerve growth factor isoform X2 [K02582]
- PRKCA (100541727): protein kinase C alpha type isoform X1 [K02677; EC 2.7.11.13]
- NTRK1 (100541244): high affinity nerve growth factor receptor [K03176; EC 2.7.10.1]
- F2R (100543186): proteinase-activated receptor 1 [K03914]
- BDKRB1 (116216168): B1 bradykinin receptor [K03915]
- BDKRB2 (100542846): B2 bradykinin receptor isoform X1 [K03916]
- CHRM2 (100538353): muscarinic acetylcholine receptor M2 [K04130]
- CHRM3 (100548586): muscarinic acetylcholine receptor M3 [K04131]
- CHRM5 (100542687): muscarinic acetylcholine receptor M5 [K04133]
- ADRA1A (100551391): alpha-1A adrenergic receptor [K04135]
- ADRA1B (100543635): alpha-1B adrenergic receptor [K04136]
- ADRA1D (100541912): alpha-1D adrenergic receptor [K04137]
- ADRB1 (100303680): beta-1 adrenergic receptor [K04141]
- ADRB2 (100545804): beta-2 adrenergic receptor [K04142]
- ADRB3 (100379211): beta-4C adrenergic receptor [K04143]
- DRD1 (100548455): D(1A) dopamine receptor [K04144]
- HRH1 (100540498): histamine H1 receptor [K04149]
- 100538367: octopamine receptor-like isoform X1 [K04150]
- HRH2 (100543326): LOW QUALITY PROTEIN: histamine H2 receptor [K04150]
- HTR2C (100545433): 5-hydroxytryptamine receptor 2C isoform X1 [K04157]
- HTR2A (100547971): 5-hydroxytryptamine receptor 2A [K04157]
- HTR2A (100548582): 5-hydroxytryptamine receptor 2A-like [K04157]
- HTR2B (104912670): LOW QUALITY PROTEIN: 5-hydroxytryptamine receptor 2B [K04157]
- HTR4 (100543944): 5-hydroxytryptamine receptor 4 isoform X1 [K04160]
- HTR5A (100545939): 5-hydroxytryptamine receptor 5A [K04161]
- HTR6 (100539265): 5-hydroxytryptamine receptor 6 [K04162]
- HTR7 (100538942): 5-hydroxytryptamine receptor 7 [K04163]
- 109367490: 5-hydroxytryptamine receptor 7-like [K04163]
- AGTR1 (100303701): type-1 angiotensin II receptor [K04166]
- GRPR (100540419): gastrin-releasing peptide receptor [K04169]
- CXCR4 (100541154): C-X-C chemokine receptor type 4 [K04189]
- CCKAR (100539861): cholecystokinin receptor type A [K04194]
- CCKBR (100546023): gastrin/cholecystokinin type B receptor [K04195]
- EDNRA (100545831): endothelin-1 receptor [K04197]
- 100544563: endothelin receptor type B-like [K04198]
- EDNRB (100546485): endothelin receptor type B [K04198]
- NTSR1 (104909206): neurotensin receptor type 1 [K04211]
- TACR1 (100538369): substance-P receptor [K04222]
- TACR2 (100543101): substance-K receptor isoform X1 [K04223]
- TACR3 (100544805): LOW QUALITY PROTEIN: neuromedin-K receptor [K04224]
- AVPR1A (104910165): vasopressin V1a receptor [K04226]
- AVPR1B (100538602): vasopressin V1b receptor [K04227]
- OXTR (100544148): oxytocin receptor [K04229]
- LHCGR (100303684): lutropin-choriogonadotropic hormone receptor [K04248]
- PTGFR (100538636): prostaglandin F2-alpha receptor [K04262]
- TBXA2R (100543742): thromboxane A2 receptor [K04264]
- ADORA2A (100539834): adenosine receptor A2a [K04266]
- ADORA2B (100541323): adenosine receptor A2b [K04267]
- PTAFR (100544050): platelet-activating factor receptor [K04279]
- LOC100539680 (100539680): thyrotropin-releasing hormone receptor-like [K04282]
- TRHR (100540117): thyrotropin-releasing hormone receptor [K04282]
- CYSLTR1 (100541409): cysteinyl leukotriene receptor 1 [K04322]
- CYSLTR2 (100549349): cysteinyl leukotriene receptor 2 [K04323]
- PRKACB (100548554): LOW QUALITY PROTEIN: cAMP-dependent protein kinase catalytic subunit beta [K04345; EC 2.7.11.11]
- PPP3CC (100543188): serine/threonine-protein phosphatase 2B catalytic subunit gamma isoform-like [K04348; EC 3.1.3.16]
- PPP3CB (100543676): protein phosphatase 3, catalytic subunit, beta isozyme [K04348; EC 3.1.3.16]
- PPP3CA (100547009): protein phosphatase 3, catalytic subunit, alpha isozyme [K04348; EC 3.1.3.16]
- EGF (100543460): pro-epidermal growth factor isoform X1 [K04357]
- FGF20 (100538626): fibroblast growth factor 20 [K04358]
- FGF18 (100539058): fibroblast growth factor 18 [K04358]
- FGF3 (100540381): fibroblast growth factor 3 [K04358]
- FGF22 (100540464): fibroblast growth factor 22 isoform X1 [K04358]
- FGF6 (100548838): fibroblast growth factor 6 [K04358]
- FGF16 (100550193): fibroblast growth factor 16 [K04358]
- FGF7 (100550759): fibroblast growth factor 7 isoform X1 [K04358]
- FGF5 (104910684): fibroblast growth factor 5 [K04358]
- FGF8 (104911992): fibroblast growth factor 8 isoform X1 [K04358]
- FGF10 (146542140): fibroblast growth factor 10 [K04358]
- FGF9 (146545794): fibroblast growth factor 9 isoform X2 [K04358]
- PDGFA (100545955): platelet-derived growth factor subunit A isoform X1 [K04359]
- NTRK2 (100545915): BDNF/NT-3 growth factors receptor isoform X1 [K04360; EC 2.7.10.1]
- EGFR (100543252): epidermal growth factor receptor isoform X1 [K04361; EC 2.7.10.1]
- FGFR1 (100547498): fibroblast growth factor receptor 1 isoform X1 [K04362; EC 2.7.10.1]
- PDGFRA (100542010): platelet-derived growth factor receptor alpha [K04363; EC 2.7.10.1]
- NFATC1 (100545778): nuclear factor of activated T-cells, cytoplasmic 1 isoform X2 [K04446]
- CAMK2D (100541354): calcium/calmodulin-dependent protein kinase type II subunit delta isoform X2 [K04515; EC 2.7.11.17]
- CAMK2G (100541823): calcium/calmodulin-dependent protein kinase type II subunit gamma [K04515; EC 2.7.11.17]
- CAMK2B (100546125): calcium/calmodulin-dependent protein kinase type II subunit beta [K04515; EC 2.7.11.17]
- CAMK2A (100550458): calcium/calmodulin-dependent protein kinase type II subunit alpha isoform X1 [K04515; EC 2.7.11.17]
- GRM1 (100540165): metabotropic glutamate receptor 1 isoform X1 [K04603]
- GRM5 (104909422): LOW QUALITY PROTEIN: metabotropic glutamate receptor 5 [K04604]
- GNAS (100550361): guanine nucleotide-binding protein G(s) subunit alpha [K04632]
- GNAL (100546747): guanine nucleotide-binding protein G(olf) subunit alpha [K04633]
- GNAQ (104915096): guanine nucleotide-binding protein G(q) subunit alpha [K04634]
- GNA11 (100151748): guanine nucleotide-binding protein subunit alpha-11 [K04635]
- SPHK1 (100539320): sphingosine kinase 1 [K04718; EC 2.7.1.91]
- LOC100542043 (100542043): nicotinic acetylcholine receptor alpha-7 [K04809]
- CHRNA7 (100543989): neuronal acetylcholine receptor subunit alpha-7 [K04809]
- LOC100539318 (100539318): voltage-dependent calcium channel N type alpha-1B [K04849]
- CACNA1C (100547459): voltage-dependent calcium channel L type alpha-1C [K04850]
- CACNA1D (100545748): voltage-dependent calcium channel L type alpha-1D [K04851]
- CACNA1E (100547277): voltage-dependent calcium channel R type alpha-1E [K04852]
- CACNA1G (100551387): voltage-dependent calcium channel T type alpha-1G [K04854]
- CACNA1H (100546313): voltage-dependent calcium channel T type alpha-1H [K04855]
- CACNA1I (100545093): voltage-dependent calcium channel T type alpha-1I [K04856]
- CACNA1S (100547445): voltage-dependent calcium channel L type alpha-1S [K04857]
- ITPR1 (100540293): inositol 1,4,5-triphosphate receptor type 1 [K04958]
- ITPR2 (100551445): inositol 1,4,5-triphosphate receptor type 2 [K04959]
- ITPR3 (104914537): inositol 1,4,5-triphosphate receptor type 3 [K04960]
- RYR1 (100008574): ryanodine receptor 1 (skeletal) [K04961]
- RYR2 (100551096): ryanodine receptor 2 [K04962]
- RYR3 (100189600): ryanodine receptor 3 [K04963]
- MCOLN1 (100550581): mucolipin 1 [K04992]
- MCOLN2 (100550399): mucolipin 2 [K04993]
- MCOLN3 (100550246): mucolipin 3 [K04994]
- ERBB2 (100550880): LOW QUALITY PROTEIN: receptor tyrosine-protein kinase erbB-2 [K05083; EC 2.7.10.1]
- ERBB3 (100546071): LOW QUALITY PROTEIN: receptor tyrosine-protein kinase erbB-3 [K05084; EC 2.7.10.1]
- ERBB4 (100539508): receptor tyrosine-protein kinase erbB-4 isoform X1 [K05085; EC 2.7.10.1]
- PDGFRB (100550611): platelet-derived growth factor receptor beta [K05089; EC 2.7.10.1]
- FGFR2 (100540905): fibroblast growth factor receptor 2 isoform X1 [K05093; EC 2.7.10.1]
- FGFR3 (100543461): fibroblast growth factor receptor 3 [K05094; EC 2.7.10.1]
- FGFR4 (100544316): fibroblast growth factor receptor 4 [K05095; EC 2.7.10.1]
- FLT1 (100541803): vascular endothelial growth factor receptor 1 [K05096; EC 2.7.10.1]
- 100548043: vascular endothelial growth factor receptor kdr-like isoform X1 [K05096; EC 2.7.10.1]
- 104917577: vascular endothelial growth factor receptor 1-like [K05096; EC 2.7.10.1]
- FLT4 (100543111): vascular endothelial growth factor receptor 3 isoform X1 [K05097; EC 2.7.10.1]
- KDR (100542630): vascular endothelial growth factor receptor 2 [K05098; EC 2.7.10.1]
- MET (100544894): hepatocyte growth factor receptor [K05099; EC 2.7.10.1]
- MST1R (100548868): macrophage-stimulating protein receptor [K05100; EC 2.7.10.1]
- NTRK3 (100546817): NT-3 growth factor receptor isoform X1 [K05101; EC 2.7.10.1]
- RET (100550243): proto-oncogene tyrosine-protein kinase receptor Ret [K05126; EC 2.7.10.1]
- GRIN1 (100548054): glutamate receptor ionotropic, NMDA 1 isoform X1 [K05208]
- GRIN2A (100549076): glutamate receptor ionotropic, NMDA 2A-like [K05209]
- GRIN2B (100545618): glutamate receptor ionotropic, NMDA 2B isoform X1 [K05210]
- GRIN2C (100540247): glutamate receptor ionotropic, NMDA 2C [K05211]
- GRIN3A (100551439): glutamate receptor ionotropic, NMDA 3A [K05213]
- GRIN3B (100541993): glutamate receptor ionotropic, NMDA 3B [K05214]
- P2RX1 (100541424): P2X purinoceptor 1 isoform X1 [K05215]
- P2RX2 (100546669): P2X purinoceptor 2 isoform X2 [K05216]
- P2RX3 (100538989): LOW QUALITY PROTEIN: P2X purinoceptor 3 [K05217]
- P2RX4 (100543578): P2X purinoceptor 4 [K05218]
- P2RX5 (100548411): P2X purinoceptor 5 isoform X2 [K05219]
- P2RX7 (100543425): P2X purinoceptor 7 [K05220]
- P2RX6 (100547282): P2X purinoceptor 6 [K05221]
- VEGFA (100539186): vascular endothelial growth factor A, long form isoform X5 [K05448]
- VEGFD (100540731): vascular endothelial growth factor D [K05449]
- VEGFC (104910687): vascular endothelial growth factor C [K05449]
- PDGFD (100543088): LOW QUALITY PROTEIN: platelet-derived growth factor D [K05450]
- PDGFC (100547981): platelet-derived growth factor C [K05450]
- GDNF (100544935): glial cell line-derived neurotrophic factor isoform X1 [K05452]
- HGF (100542153): hepatocyte growth factor isoform X1 [K05460]
- 100538789: D(1) dopamine receptor-like [K05840]
- 100543336: D(1) dopamine receptor-like [K05840]
- DRD5 (100544442): D(1B) dopamine receptor [K05840]
- SLC8A3 (100541915): sodium/calcium exchanger 3 isoform X2 [K05849]
- ATP2B2 (100540186): plasma membrane calcium-transporting ATPase 2 isoform X1 [K05850; EC 7.2.2.10]
- ATP2B1 (100542569): LOW QUALITY PROTEIN: plasma membrane calcium-transporting ATPase 1 [K05850; EC 7.2.2.10]
- LOC100549255 (100549255): plasma membrane calcium-transporting ATPase 2 isoform X3 [K05850; EC 7.2.2.10]
- PLN (100550228): phospholamban [K05852]
- ATP2A3 (100134843): LOW QUALITY PROTEIN: sarcoplasmic/endoplasmic reticulum calcium ATPase 3 [K05853; EC 7.2.2.10]
- ATP2A2 (100542242): sarcoplasmic/endoplasmic reticulum calcium ATPase 2 isoform X2 [K05853; EC 7.2.2.10]
- PLCD4 (100540750): 1-phosphatidylinositol 4,5-bisphosphate phosphodiesterase delta-4 isoform X2 [K05857; EC 3.1.4.11]
- PLCD1 (100542227): 1-phosphatidylinositol 4,5-bisphosphate phosphodiesterase delta-1 isoform X1 [K05857; EC 3.1.4.11]
- PLCD3 (100551436): 1-phosphatidylinositol 4,5-bisphosphate phosphodiesterase delta-3 [K05857; EC 3.1.4.11]
- PLCB4 (100547667): 1-phosphatidylinositol 4,5-bisphosphate phosphodiesterase beta-4 [K05858; EC 3.1.4.11]
- 100548128: LOW QUALITY PROTEIN: 1-phosphatidylinositol 4,5-bisphosphate phosphodiesterase beta-1-like [K05858; EC 3.1.4.11]
- PLCB1 (104909532): 1-phosphatidylinositol 4,5-bisphosphate phosphodiesterase beta-1 isoform X1 [K05858; EC 3.1.4.11]
- PLCB2 (664713): 1-phosphatidylinositol 4,5-bisphosphate phosphodiesterase beta-2 [K05858; EC 3.1.4.11]
- PLCG2 (100549684): 1-phosphatidylinositol 4,5-bisphosphate phosphodiesterase gamma-2 [K05859; EC 3.1.4.11]
- PLCE1 (100540174): 1-phosphatidylinositol 4,5-bisphosphate phosphodiesterase epsilon-1 isoform X1 [K05860; EC 3.1.4.11]
- PLCZ1 (100549451): 1-phosphatidylinositol 4,5-bisphosphate phosphodiesterase zeta-1 [K05861; EC 3.1.4.11]
- VDAC1 (100545075): voltage-dependent anion channel protein 1 [K05862]
- SLC25A5 (100545489): solute carrier family 25 (mitochondrial adenine nucleotide translocator), member 4/5/6/31 [K05863]
- SLC25A4 (100547105): solute carrier family 25 (mitochondrial adenine nucleotide translocator), member 4/5/6/31 [K05863]
- SLC25A6 (100547970): solute carrier family 25 (mitochondrial adenine nucleotide translocator), member 4/5/6/31 [K05863]
- TNNC1 (100546476): troponin C, slow skeletal and cardiac muscles [K05865]
- 100545142: calcium/calmodulin-dependent protein kinase type IV-like [K05869; EC 2.7.11.17]
- CAMK4 (100551031): calcium/calmodulin-dependent protein kinase type IV [K05869; EC 2.7.11.17]
- PTK2B (100549921): protein-tyrosine kinase 2-beta isoform X3 [K05871; EC 2.7.10.2]
- PPP3R1 (100549150): serine/threonine-protein phosphatase 2B regulatory subunit [K06268]
- PHKA2 (100538873): phosphorylase kinase alpha/beta subunit [K07190]
- PHKA1 (100542941): phosphorylase kinase alpha/beta subunit [K07190]
- PHKB (100549990): phosphorylase kinase alpha/beta subunit [K07190]
- ADCY1 (104910077): adenylate cyclase type 1 isoform X1 [K08041; EC 4.6.1.1]
- ADCY2 (100540738): adenylate cyclase type 2 [K08042; EC 4.6.1.1]
- ADCY3 (100538467): adenylate cyclase type 3 isoform X1 [K08043; EC 4.6.1.1]
- ADCY7 (100548914): adenylate cyclase type 7 [K08047; EC 4.6.1.1]
- ADCY8 (100548951): adenylate cyclase type 8 isoform X1 [K08048; EC 4.6.1.1]
- ADCY9 (100542393): adenylate cyclase type 9-like [K08049; EC 4.6.1.1]
- 104913356: adenylate cyclase type 9 [K08049; EC 4.6.1.1]
- TGFA (100542303): protransforming growth factor alpha [K08774]
- CAMK1D (100540470): calcium/calmodulin-dependent protein kinase type 1D [K08794; EC 2.7.11.17]
- CAMK1 (100542754): calcium/calmodulin-dependent protein kinase type 1 [K08794; EC 2.7.11.17]
- CAMK1G (100550058): calcium/calmodulin-dependent protein kinase type 1G [K08794; EC 2.7.11.17]
- PPIF (100547426): peptidyl-prolyl cis-trans isomerase F, mitochondrial [K09565; EC 5.2.1.8]
- 104912840: M1-specific T cell receptor beta chain-like [K10785]
- TNNC2 (100544678): troponin C, skeletal muscle [K12042]
- NOS1 (100538441): nitric oxide synthase, brain [K13240; EC 1.14.13.39]
- NOS2 (692136): nitric oxide synthase, inducible [K13241; EC 1.14.13.39]
- NOS3 (100545552): nitric oxide synthase, endothelial [K13242; EC 1.14.13.39]
- PDE1C (100538478): calcium/calmodulin-dependent 3',5'-cyclic nucleotide phosphodiesterase 1C isoform X1 [K13755; EC 3.1.4.17]
- PDE1A (100544869): calcium/calmodulin-dependent 3',5'-cyclic nucleotide phosphodiesterase 1A isoform X1 [K13755; EC 3.1.4.17]
- PDE1B (100550828): calcium/calmodulin-dependent 3',5'-cyclic nucleotide phosphodiesterase 1B [K13755; EC 3.1.4.17]
- TPCN2 (100539606): two pore calcium channel protein 2 [K14077]
- VDAC2 (100540440): voltage-dependent anion channel protein 2 [K15040]
- VDAC3 (100542716): voltage-dependent anion channel protein 3 [K15041]
- TFEB (100545910): transcription factor EB [K15590]
- ORAI1 (100542708): calcium release-activated calcium channel protein 1 [K16056]
- ORAI2 (100542653): calcium release-activated calcium channel protein 2 [K16057]
- STIM1 (104909437): stromal interaction molecule 1 [K16059]
- TPCN1 (100539835): two pore calcium channel protein 1 [K16896]
- NFATC2 (100542144): nuclear factor of activated T-cells, cytoplasmic 2 [K17332]
- NFATC3 (100545688): nuclear factor of activated T-cells, cytoplasmic 3 [K17333]
- PDGFB (100542930): platelet-derived growth factor subunit B [K17386]
- STIM2 (100540015): stromal interaction molecule 2 [K18196]
- 100551381: fibroblast growth factor 1-like [K18496]
- FGF1 (104913334): fibroblast growth factor 1-like [K18496]
- FGF2 (100550388): fibroblast growth factor 2 [K18497]
- PRKCB (100538953): protein kinase C beta type [K19662; EC 2.7.11.13]
- MCU (100546508): calcium uniporter protein, mitochondrial [K20858]
- FGF23 (100549914): fibroblast growth factor 23 [K22428]
- FGF4 (100540226): fibroblast growth factor 4 [K22603]
- FGF19 (146544263): fibroblast growth factor 19 [K22603]
- SLN (100541546): sarcolipin [K22642]
- MST1 (100548103): LOW QUALITY PROTEIN: hepatocyte growth factor-like protein [K23441]
- CASQ2 (100547249): calsequestrin 2 [K23445]
- TRDN (100548844): triadin [K23449]
